Coenzyme A biosynthesis in Xylophilus ampelinus

Class: Cofactor biosynthesis. Proteins placed by automatic annotation (unreviewed entries).

Sub-pathway: CoA from (R)-pantothenate
Step 1 of 5: pantothenate kinase (EC 2.7.1.33). Genes: coaX (DFQ15_11773, A0A318SGC7)
  (R)-pantothenate + ATP = (R)-4'-phosphopantothenate + ADP + H(+) [RHEA:16373]
Step 3 of 5: phosphopantothenoylcysteine decarboxylase (EC 4.1.1.36); phosphopantothenate--cysteine ligase (CTP) (EC 6.3.2.5). Genes: coaBC (DFQ15_102268, A0A318SKM7)
  N-[(R)-4-phosphopantothenoyl]-L-cysteine + H(+) = (R)-4'-phosphopantetheine + CO2 [RHEA:16793]
  (R)-4'-phosphopantothenate + L-cysteine + CTP = N-[(R)-4-phosphopantothenoyl]-L-cysteine + CMP + diphosphate + H(+) [RHEA:19397]
Step 4 of 5: pantetheine-phosphate adenylyltransferase (EC 2.7.7.3). Genes: coaD (DFQ15_11847, A0A318SJK6)
  (R)-4'-phosphopantetheine + ATP + H(+) = 3'-dephospho-CoA + diphosphate [RHEA:19801]
Step 5 of 5: dephospho-CoA kinase (EC 2.7.1.24). Genes: coaE (DFQ15_108118, A0A318SHN9)
  3'-dephospho-CoA + ATP = ADP + CoA + H(+) [RHEA:18245]
